Organism: Micromonospora citrea. Proteins placed by automatic annotation (unreviewed entries).

Other members. Genes: GA0070606_0959 (A0A1C6TWV5), GA0070606_5879 (A0A1C6VZZ1), GA0070606_5885 (A0A1C6W013)

Pathway: mycobactin biosynthesis (siderophore biosynthesis) in Micromonospora citrea.
